Alpha-ribazole biosynthesis in Tissierella pigra

Class: Nucleoside biosynthesis. Proteins placed by automatic annotation (unreviewed entries).

Sub-pathway: alpha-ribazole from 5,6-dimethylbenzimidazole
Step 1 of 2: nicotinate-nucleotide--dimethylbenzimidazole phosphoribosyltransferase (EC 2.4.2.21). Genes: cobT (FYJ83_04155, A0A6N7XY00)
  5,6-dimethylbenzimidazole + nicotinate beta-D-ribonucleotide = alpha-ribazole 5'-phosphate + nicotinate + H(+) [RHEA:11196]
